# Chemokine signaling pathway - Camelus bactrianus (Bactrian camel)
KEGG pathway cbai04062
Organism: Camelus bactrianus (Bactrian camel) (Eukaryotes > Animals > Mammals > Artiodactyla)
The steps and any description are KEGG's general ones. This genome's genes are matched to them by orthology.
Class: Organismal Systems > Immune system

Inflammatory immune response requires the recruitment of leukocytes to the site of inflammation upon foreign insult. Chemokines are small chemoattractant peptides that provide directional cues for the cell trafficking and thus are vital for protective host response. In addition, chemokines regulate plethora of biological processes of hematopoietic cells to lead cellular activation, differentiation and survival. The chemokine signal is transduced by chemokine receptors (G-protein coupled receptors) expressed on the immune cells. After receptor activation, the alpha- and beta-gamma-subunits of G protein dissociate to activate diverse downstream pathways resulting in cellular polarization and actin reorganization. Various members of small GTPases are involved in this process. Induction of nitric oxide and production of reactive oxygen species are as well regulated by chemokine signal via calcium mobilization and diacylglycerol production.

Interactions and regulation (reference wiring, genes placed by orthology)
- CXCL6 group (CXCL6, PPBP, CXCL8, CXCL9, CXCL10, CXCL11, CXCL12, CXCL16, CXCL14, XCL1, CX3CL1, CCL1, CCL2, CCL5, CCL8, CCL11, CCL14, CCL16, CCL17, CCL19, CCL20, CCL21, CCL22, CCL24, CCL25, CCL27, CCL28, 105080430 [CXCL1_2_3], 105080381 [PF4], 105064291 [CCL3], 105064292 [CCL3], 105064293 [CCL4]) activates CXCR2 group (CXCR2, CXCR3, CXCR4, CXCR5, CXCR6, XCR1, CX3CR1, CCR8, CCR6, CCR9, CCR4, CCR7, CCR2, CCR5, CCR1, CCR3, CCR10, 105064001 [CXCR1]) by binding.
- CXCR2 group activates JAK2/JAK3 and GNAI1/GNAI3/GNAI2.
- CXCR2 group is linked to GNAQ (relation type not given).
- JAK2/JAK3 activates STAT1 group (STAT1, STAT2, STAT3, STAT5B) by phosphorylation.
- GNAI1/GNAI3/GNAI2 inhibits ADCY1 group (ADCY1, ADCY2, ADCY3, ADCY4, ADCY5, ADCY6, ADCY7, ADCY8, ADCY9).
- GNAI1/GNAI3/GNAI2 activates LYN group (LYN, HCK, FGR, SRC).
- GNAI1/GNAI3/GNAI2 dissociates from GNB1 group (GNB1, GNB2, GNB3, GNB4, GNB5, GNG3, GNG4, GNG8, GNG11, GNG14, GNG13, GNGT1, 105069319 [GNG4]).
- ADCY1 group activates PRKACA/PRKACB via 3',5'-Cyclic AMP.
- GNB1 group activates PREX1, PIK3CA group (PIK3CA, PIK3CB, PIK3CD, PIK3R1, PIK3R3, PIK3R2) and PLCB3 group (PLCB3, PLCB2, PLCB4, PLCB1, PLCG1, PLCG2).
- PIK3CA group indirectly activates HRAS/KRAS/NRAS and PRKCZ.
- PIK3CA group activates AKT2/AKT1/AKT3 and PREX1 via Phosphatidylinositol-3,4,5-trisphosphate.
- PIK3CA group activates ITK.
- PIK3CA group activates PTK2 by phosphorylation.
- PRKCZ activates MAPK1/MAPK3.
- HRAS/KRAS/NRAS activates RAF1/BRAF.
- RAF1/BRAF activates MAP2K1 by phosphorylation.
- MAP2K1 activates MAPK1/MAPK3 by phosphorylation.
- PREX1 activates RAC1/RAC2/RAC3.
- RAC1/RAC2/RAC3 indirectly activates PAK1.
- AKT2/AKT1/AKT3 acts indirectly on CHUK/IKBKB/IKBKG (phosphorylation).
- AKT2/AKT1/AKT3 inhibits GSK3A/GSK3B and FOXO3 by phosphorylation.
- CHUK/IKBKB/IKBKG phosphorylates NFKBIA/NFKBIB.
- NFKBIA/NFKBIB dissociates from NFKB1/RELA.
- ITK activates VAV3/VAV2/VAV1.
- VAV3/VAV2/VAV1 activates RAC1/RAC2/RAC3 and RHOA.
- VAV3/VAV2/VAV1 indirectly activates CDC42.
- CDC42 activates PAK1, WAS and the complex of PARD3 + PRKCZ + TIAM1.
- RHOA activates ROCK1/ROCK2.
- PTK2 activates PXN by phosphorylation.
- PTK2 binds BCAR1.
- BCAR1 binds CRKL/CRK.
- PLCB3 group activates D-myo-Inositol 1,4,5-trisphosphate.
- PLCB3 group activates PRKCB/PRKCD via Diacylglycerol.
- PRKCB/PRKCD indirectly activates NCF1 and PTK2B.
- PTK2B activates the complex of PTK2 + CRKL/CRK + BCAR1 + PXN.
- LYN group activates SHC1 group (SHC1, SHC2, SHC3, SHC4) and ITK.
- LYN group activates PIK3CA group, the complex of DOCK2 + ELMO1, PTK2B and PTK2 by phosphorylation.
- LYN group is linked to PIK3CG/PIK3R6/PIK3R5 (relation type not given).
- SHC1 group binds GRB2.
- GRB2 binds SOS2/SOS1.
- SOS2/SOS1 indirectly activates HRAS/KRAS/NRAS.
- PIK3CG/PIK3R6/PIK3R5 is linked to Phosphatidylinositol-3,4,5-trisphosphate (relation type not given).
- PIK3CG/PIK3R6/PIK3R5 is linked to ITK, PTK2, HRAS/KRAS/NRAS and PRKCZ (relation type not given).
- The complex of DOCK2 + ELMO1 activates RAC1/RAC2/RAC3.
- PTK2B binds PXN and CRKL/CRK.
- GNAQ is linked to PLCB3 group (relation type not given).
- GRK7 group (GRK7, GRK1, GRK3, GRK2, GRK6, GRK4, GRK5) phosphorylates CXCR2 group.
- TIAM1 activates RAC1/RAC2/RAC3.
- ARRB2/ARRB1 binds CXCR2 group.
- Diacylglycerol indirectly activates RASGRP2.
- RASGRP2 activates RAP1A/RAP1B.
- RAP1A/RAP1B indirectly activates CDC42.
- Calcium cation indirectly activates RASGRP2.
- Calcium cation activates PRKCB/PRKCD.

Genes
- GRK7 (105066859): G protein-coupled receptor kinase 7 [K00909; EC 2.7.11.14]
- GRK1 (105066912): rhodopsin kinase [K00909; EC 2.7.11.14]
- GRK3 (105066103): beta-adrenergic receptor kinase 2 [K00910; EC 2.7.11.15]
- GRK2 (105070324): LOW QUALITY PROTEIN: beta-adrenergic receptor kinase 1 [K00910; EC 2.7.11.15]
- PIK3CA (105063312): LOW QUALITY PROTEIN: phosphatidylinositol 4,5-bisphosphate 3-kinase catalytic subunit alpha isoform [K00922; EC 2.7.1.153]
- PIK3CB (105066839): LOW QUALITY PROTEIN: phosphatidylinositol 4,5-bisphosphate 3-kinase catalytic subunit beta isoform [K00922; EC 2.7.1.153]
- PIK3CD (105071167): LOW QUALITY PROTEIN: phosphatidylinositol 4,5-bisphosphate 3-kinase catalytic subunit delta isoform [K00922; EC 2.7.1.153]
- PLCG1 (105071939): 1-phosphatidylinositol 4,5-bisphosphate phosphodiesterase gamma-1 [K01116; EC 3.1.4.11]
- BAD (105070634): bcl2-associated agonist of cell death isoform X1 [K02158]
- NFKB1 (105067913): nuclear factor NF-kappa-B p105 subunit isoform X1 [K02580]
- NFKBIB (105062826): NF-kappa-B inhibitor beta [K02581]
- PIK3R1 (105064416): phosphatidylinositol 3-kinase regulatory subunit alpha [K02649]
- PIK3R3 (105065663): phosphatidylinositol 3-kinase regulatory subunit gamma [K02649]
- PIK3R2 (105082679): phosphatidylinositol 3-kinase regulatory subunit beta [K02649]
- HRAS (105069943): GTPase HRas isoform X1 [K02833]
- GSK3B (105081598): glycogen synthase kinase-3 beta isoform X1 [K03083; EC 2.7.11.26]
- SOS2 (105078489): son of sevenless homolog 2 [K03099]
- SOS1 (105078987): son of sevenless homolog 1 [K03099]
- 105064001: C-X-C chemokine receptor type 2-like [K04175]
- CCR1 (105061818): C-C chemokine receptor type 1 [K04176]
- CCR2 (105078727): C-C chemokine receptor type 2 [K04177]
- CCR3 (105078726): LOW QUALITY PROTEIN: C-C chemokine receptor type 3 [K04178]
- CCR4 (105072645): C-C chemokine receptor type 4 [K04179]
- CCR5 (105078728): C-C chemokine receptor type 5 [K04180]
- CCR6 (105080085): C-C chemokine receptor type 6 isoform X1 [K04181]
- CCR7 (105073232): C-C chemokine receptor type 7 [K04182]
- CCR8 (105061743): C-C chemokine receptor type 8 [K04183]
- CCR9 (105061813): C-C chemokine receptor type 9 [K04184]
- CCR10 (105080102): C-C chemokine receptor type 10 [K04185]
- CXCR3 (105083680): C-X-C chemokine receptor type 3 isoform X1 [K04188]
- CXCR4 (105083390): C-X-C chemokine receptor type 4 [K04189]
- CXCR5 (105067867): C-X-C chemokine receptor type 5 [K04190]
- CXCR6 (105061815): C-X-C chemokine receptor type 6 [K04191]
- CX3CR1 (105061746): CX3C chemokine receptor 1 [K04192]
- XCR1 (105061817): XC chemokine receptor 1 [K04193]
- PARD3 (105072482): partitioning defective 3 homolog [K04237]
- PRKACA (105068302): cAMP-dependent protein kinase catalytic subunit alpha isoform X1 [K04345; EC 2.7.11.11]
- PRKACB (105075498): cAMP-dependent protein kinase catalytic subunit beta isoform X1 [K04345; EC 2.7.11.11]
- GNG14 (105068344): guanine nucleotide-binding protein G(I)/G(S)/G(O) subunit gamma-7 [K04347]
- RAP1A (105063692): ras-related protein Rap-1A [K04353]
- GRB2 (105065653): growth factor receptor-bound protein 2 [K04364]
- BRAF (105063019): serine/threonine-protein kinase B-raf [K04365; EC 2.7.11.1]
- RAF1 (105067475): RAF proto-oncogene serine/threonine-protein kinase isoform X1 [K04366; EC 2.7.11.1]
- MAP2K1 (105069422): dual specificity mitogen-activated protein kinase kinase 1 [K04368; EC 2.7.12.2]
- MAPK1 (105069349): mitogen-activated protein kinase 1 [K04371; EC 2.7.11.24]
- MAPK3 (105082839): mitogen-activated protein kinase 3 [K04371; EC 2.7.11.24]
- RAC1 (105077365): ras-related C3 botulinum toxin substrate 1 [K04392]
- CDC42 (105070875): cell division control protein 42 homolog isoform X1 [K04393]
- PAK1 (105083612): serine/threonine-protein kinase PAK 1 [K04409; EC 2.7.11.1]
- CRKL (105070566): crk-like protein [K04438]
- CRK (105071519): adapter molecule crk [K04438]
- ARRB2 (105066402): beta-arrestin-2 [K04439]
- ARRB1 (105083323): beta-arrestin-1 [K04439]
- JAK2 (105079173): tyrosine-protein kinase JAK2 [K04447; EC 2.7.10.2]
- AKT2 (105062855): RAC-beta serine/threonine-protein kinase [K04456; EC 2.7.11.1]
- AKT1 (105079975): RAC-alpha serine/threonine-protein kinase [K04456; EC 2.7.11.1]
- AKT3 (105083596): RAC-gamma serine/threonine-protein kinase [K04456; EC 2.7.11.1]
- CHUK (105081887): inhibitor of nuclear factor kappa-B kinase subunit alpha [K04467; EC 2.7.11.10]
- RHOA (105080261): transforming protein RhoA [K04513]
- ROCK1 (105071393): rho-associated protein kinase 1 isoform X1 [K04514; EC 2.7.11.39]
- GNB1 (105071051): guanine nucleotide-binding protein G(I)/G(S)/G(T) subunit beta-1 [K04536]
- GNB2 (105067755): guanine nucleotide-binding protein G(I)/G(S)/G(T) subunit beta-2 [K04537]
- GNB4 (105063316): guanine nucleotide-binding protein subunit beta-4 isoform X1 [K04538]
- GNB5 (105080494): guanine nucleotide-binding protein subunit beta-5 [K04539]
- GNG3 (105070137): guanine nucleotide-binding protein G(I)/G(S)/G(O) subunit gamma-3 [K04540]
- 105069319: guanine nucleotide-binding protein G(I)/G(S)/G(O) subunit gamma-4-like [K04541]
- GNG4 (105075111): guanine nucleotide-binding protein G(I)/G(S)/G(O) subunit gamma-4 [K04541]
- GNG8 (105062549): guanine nucleotide-binding protein G(I)/G(S)/G(O) subunit gamma-8 isoform X1 [K04544]
- GNG11 (105082939): guanine nucleotide-binding protein G(I)/G(S)/G(O) subunit gamma-11 [K04546]
- GNG13 (105065706): guanine nucleotide-binding protein G(I)/G(S)/G(O) subunit gamma-13 [K04547]
- GNGT1 (105082944): guanine nucleotide-binding protein G(T) subunit gamma-T1 [K04548]
- GNAI1 (105062385): guanine nucleotide-binding protein G(i) subunit alpha-1 [K04630]
- GNAI3 (105063651): guanine nucleotide-binding protein G(k) subunit alpha [K04630]
- GNAI2 (105080234): guanine nucleotide-binding protein G(i) subunit alpha-2 [K04630]
- GNAQ (105067298): guanine nucleotide-binding protein G(q) subunit alpha [K04634]
- STAT3 (105080116): signal transducer and activator of transcription 3 [K04692]
- NFKBIA (105079152): NF-kappa-B inhibitor alpha [K04734]
- RELA (105070689): transcription factor p65 [K04735]
- CXCR2 (105064000): LOW QUALITY PROTEIN: C-X-C chemokine receptor type 2-like [K05050]
- 105080381: platelet factor 4-like [K05407]
- 105064291: regakine-1-like [K05408]
- 105064292: C-C motif chemokine 3-like [K05408]
- CXCL9 (105080364): C-X-C motif chemokine 9 [K05416]
- 105080430: growth-regulated alpha protein-like [K05505]
- CXCL6 (105080432): C-X-C motif chemokine 5/6 [K05506]
- XCL1 (105068068): C motif chemokine [K05507]
- CX3CL1 (105078688): fractalkine isoform X1 [K05508]
- CCL19 (105078772): C-C motif chemokine 19 [K05512]
- CCL28 (105077837): C-C motif chemokine 28 [K05513]
- CCL1 (105081289): C-C motif chemokine 1 [K05514]
- SRC (105073493): proto-oncogene tyrosine-protein kinase Src [K05704; EC 2.7.10.2]
- PTK2 (105074777): focal adhesion kinase 1 [K05725; EC 2.7.10.2]
- BCAR1 (105078652): LOW QUALITY PROTEIN: breast cancer anti-estrogen resistance protein 1 [K05726]
- VAV3 (105061708): guanine nucleotide exchange factor VAV [K05730]
- VAV2 (105068613): guanine nucleotide exchange factor VAV [K05730]
- VAV1 (105078399): guanine nucleotide exchange factor VAV [K05730]
- TIAM1 (105070251): T-lymphoma invasion and metastasis-inducing protein 1 [K05731]
- WAS (105079392): wiskott-Aldrich syndrome protein [K05747]
- PXN (105080562): paxillin [K05760]
- LYN (105081485): tyrosine-protein kinase Lyn [K05854; EC 2.7.10.2]
- PLCB3 (105070632): 1-phosphatidylinositol 4,5-bisphosphate phosphodiesterase beta-3 [K05858; EC 3.1.4.11]
- PLCB2 (105077045): 1-phosphatidylinositol 4,5-bisphosphate phosphodiesterase beta-2 [K05858; EC 3.1.4.11]
- PLCB4 (105082996): 1-phosphatidylinositol 4,5-bisphosphate phosphodiesterase beta-4 [K05858; EC 3.1.4.11]
- PLCB1 (105082997): 1-phosphatidylinositol 4,5-bisphosphate phosphodiesterase beta-1 isoform X1 [K05858; EC 3.1.4.11]
- PLCG2 (105078942): 1-phosphatidylinositol 4,5-bisphosphate phosphodiesterase gamma-2 isoform X1 [K05859; EC 3.1.4.11]
- PTK2B (105063850): protein-tyrosine kinase 2-beta isoform X1 [K05871; EC 2.7.10.2]
- PRKCD (105080156): protein kinase C delta type [K06068; EC 2.7.11.13]
- SHC1 (105068173): SHC-transforming protein 1 isoform X1 [K06279]
- IKBKB (105071245): inhibitor of nuclear factor kappa-B kinase subunit beta [K07209; EC 2.7.11.10]
- IKBKG (105076053): NF-kappa-B essential modulator [K07210]
- IKBKG (105076396): inhibitor of nuclear factor kappa-B kinase subunit gamma [K07210]
- ITK (105080927): tyrosine-protein kinase ITK/TSK [K07363; EC 2.7.10.2]
- GNB3 (105071086): guanine nucleotide-binding protein G(I)/G(S)/G(T) subunit beta-3 [K07825]
- KRAS (105062297): GTPase KRas [K07827]
- NRAS (105079555): GTPase NRas [K07828]
- RAP1B (105081341): ras-related protein Rap-1b [K07836]
- RAC2 (105073153): ras-related C3 botulinum toxin substrate 2 [K07860]
- RAC3 (105065540): ras-related C3 botulinum toxin substrate 3 [K07861]
- NCF1 (105082742): neutrophil cytosol factor 1 [K08011]
- ADCY1 (105080525): adenylate cyclase type 1 [K08041; EC 4.6.1.1]
- ADCY2 (105081234): adenylate cyclase type 2 [K08042; EC 4.6.1.1]
- ADCY3 (105063873): adenylate cyclase type 3 isoform X1 [K08043; EC 4.6.1.1]
- ADCY4 (105068818): adenylate cyclase type 4 [K08044; EC 4.6.1.1]
- ADCY5 (105081635): adenylate cyclase type 5 [K08045; EC 4.6.1.1]
- ADCY6 (105076187): adenylate cyclase type 6 [K08046; EC 4.6.1.1]
- ADCY7 (105074271): adenylate cyclase type 7 isoform X1 [K08047; EC 4.6.1.1]
- ADCY8 (105082946): adenylate cyclase type 8 [K08048; EC 4.6.1.1]
- ADCY9 (105064797): adenylate cyclase type 9 [K08049; EC 4.6.1.1]
- GRK6 (105062033): G protein-coupled receptor kinase 6 isoform X1 [K08291; EC 2.7.11.16]
- GRK4 (105072344): LOW QUALITY PROTEIN: G protein-coupled receptor kinase 4 [K08291; EC 2.7.11.16]
- GRK5 (105080777): G protein-coupled receptor kinase 5 [K08291; EC 2.7.11.16]
- GSK3A (105062457): glycogen synthase kinase-3 alpha [K08822; EC 2.7.11.26]
- FGR (105063438): tyrosine-protein kinase Fgr [K08891; EC 2.7.10.2]
- HCK (105073576): tyrosine-protein kinase HCK isoform X1 [K08893; EC 2.7.10.2]
- FOXO3 (105077103): forkhead box protein O3 [K09408]
- PPBP (105080382): platelet basic protein [K10029]
- CXCL8 (105080383): interleukin-8 [K10030]
- CXCL12 (105078516): stromal cell-derived factor 1 isoform X1 [K10031]
- CXCL14 (105082141): C-X-C motif chemokine 14 [K10033]
- CXCL16 (105066399): C-X-C motif chemokine 16 [K10035]
- JAK3 (105082560): tyrosine-protein kinase JAK3 [K11218; EC 2.7.10.2]
- STAT1 (105063982): signal transducer and activator of transcription 1-alpha/beta isoform X1 [K11220]
- STAT2 (105075886): signal transducer and activator of transcription 2 [K11221]
- STAT5B (105080118): signal transducer and activator of transcription 5B isoform X1 [K11224]
- RASGRP2 (105070645): RAS guanyl-releasing protein 2 isoform X1 [K12361]
- PREX1 (105071975): phosphatidylinositol-3,4,5-trisphosphate-dependent Rac exchanger 1 protein [K12365]
- ELMO1 (105069302): engulfment and cell motility protein 1 [K12366]
- DOCK2 (105082635): dedicator of cytokinesis protein 2 [K12367]
- CCL5 (105064286): C-C motif chemokine 5 [K12499]
- CXCL10 (105080363): C-X-C motif chemokine 10 [K12671]
- CXCL11 (105080362): C-X-C motif chemokine 11 [K12672]
- 105064293: C-C motif chemokine 4 [K12964]
- CCL25 (105078293): C-C motif chemokine 25 [K13072]
- CCL2 (105081283): C-C motif chemokine 2 [K14624]
- CCL20 (105064083): C-C motif chemokine 20 [K14625]
- CCL21 (105078773): C-C motif chemokine 21 [K16062]
- CCL8 (105081282): C-C motif chemokine 8 [K16596]
- CCL11 (105081290): C-C motif chemokine 11 [K16597]
- CCL27 (105078770): C-C motif chemokine 27 [K16598]
- ROCK2 (105076019): rho-associated protein kinase 2 isoform X1 [K17388; EC 2.7.11.39]
- SHC2 (105078342): SHC-transforming protein 2 [K17447]
- SHC3 (105065419): SHC-transforming protein 3 [K17448]
- SHC4 (105077007): SHC-transforming protein 4 [K17449]
- PRKCZ (105071048): protein kinase C zeta type [K18952; EC 2.7.11.13]
- PRKCB (105073669): LOW QUALITY PROTEIN: protein kinase C beta type [K19662; EC 2.7.11.13]
- CCL17 (105078687): C-C motif chemokine 17 [K21083]
- CCL14 (105064288): C-C motif chemokine 14 [K21092]
- CCL16 (105064287): C-C motif chemokine 16 [K21093]
- CCL22 (105078691): C-C motif chemokine 22 [K21095]
- CCL24 (105082715): C-C motif chemokine 24 [K21097]
- PIK3CG (105062421): phosphatidylinositol 4,5-bisphosphate 3-kinase catalytic subunit gamma isoform isoform X1 [K21289; EC 2.7.1.153]
- PIK3R6 (105077550): phosphoinositide 3-kinase regulatory subunit 6 isoform X1 [K21290]
- PIK3R5 (105077591): LOW QUALITY PROTEIN: phosphoinositide 3-kinase regulatory subunit 5 [K21290]
